FMN biosynthesis in Salegentibacter holothuriorum

Class: Cofactor biosynthesis. Proteins placed by automatic annotation (unreviewed entries).

Sub-pathway: FMN from riboflavin (ATP route)
Step 1 of 1: riboflavin kinase (EC 2.7.1.26); FAD synthase (EC 2.7.7.2). Genes: SAMN05660776_1350 (A0A1T5BN86)
  riboflavin + ATP = FMN + ADP + H(+) [RHEA:14357]
  FMN + ATP + H(+) = FAD + diphosphate [RHEA:17237]
